Myo-inositol degradation into D-glucuronate in Muntiacus reevesi

Class: Polyol metabolism. Proteins placed by automatic annotation (unreviewed entries).

Sub-pathway: D-glucuronate from myo-inositol
Step 1 of 1: inositol oxygenase (EC 1.13.99.1). Genes: FD755_002400 (A0A5J5N655)
  myo-inositol + O2 = D-glucuronate + H2O + H(+) [RHEA:23696]
